A KEGG organism pathway
Organism: Mustela putorius furo (domestic ferret) (Eukaryotes > Animals > Mammals > Carnivora)
The steps and any description are KEGG's general ones. This genome's genes are matched to them by orthology.

[Interactions and regulation (reference wiring, genes placed by orthology)]
- TGFA activates EGFR.
- EGFR activates SHC1 group (SHC1, SHC2, SHC3, SHC4) and PIK3CD group (PIK3CD, PIK3CB, PIK3CA, PIK3R2, PIK3R3, PIK3R1).
- EGFR indirectly activates PLCG1/PLCG2.
- SHC1 group activates GRB2.
- GRB2 activates SOS2/SOS1.
- SOS2/SOS1 activates HRAS/KRAS/NRAS.
- HRAS/KRAS/NRAS activates ARAF/BRAF/RAF1.
- ARAF/BRAF/RAF1 activates MAP2K1/MAP2K2 by phosphorylation.
- MAP2K1/MAP2K2 activates MAPK1/MAPK3 by phosphorylation.
- PLCG1/PLCG2 activates D-myo-Inositol 1,4,5-trisphosphate and Diacylglycerol.
- Diacylglycerol activates PRKCA/PRKCB/PRKCG.
- PRKCA/PRKCB/PRKCG activates ELK1.
- PIK3CD group activates Phosphatidylinositol-3,4,5-trisphosphate.
- Phosphatidylinositol-3,4,5-trisphosphate activates AKT1/AKT3/AKT2.
- AKT1/AKT3/AKT2 indirectly activates MTOR.
- AKT1/AKT3/AKT2 inhibits BAD.
- BAD inhibits BCL2L1.
- MTOR activates RPS6KB2/RPS6KB1.
- Calcium cation activates PRKCA/PRKCB/PRKCG.
- RB1 has lost its interaction with E2F1/E2F2/E2F3.
- IGF2 activates IGF1R.
- IGF1R activates SHC1 group and PIK3CD group.
- TERT activates DNA.
- PTEN has lost its interaction with Phosphatidylinositol-3,4,5-trisphosphate.
- TP53 has lost its interaction with CDKN1A, GADD45G/GADD45B/GADD45A, BAX, BAK1, DDB2 and POLK.
- CDKN2A has lost its interaction with the complex of CDK4/CDK6 + CCND1.
- The complex of CDK4/CDK6 + CCND1 phosphorylates RB1.
- RB1 dissociates from E2F1/E2F2/E2F3.
- TGFB1/TGFB2/TGFB3 activates the complex of TGFBR1 + TGFBR2.
- The complex of TGFBR1 + TGFBR2 has lost its interaction with SMAD2/SMAD3.
- SMAD2/SMAD3 binds SMAD4.
- WNT1 group (WNT1, WNT2, WNT2B, WNT3A, WNT3, WNT4, WNT5A, WNT5B, WNT6, WNT7B, WNT7A, WNT8B, WNT8A, WNT9A, WNT9B, WNT10B, WNT10A, WNT11, WNT16, 106004732 [WNT5]) activates the complex of LRP5/LRP6 + FZD1 group (FZD1, FZD7, FZD2, FZD3, FZD4, FZD5, FZD6, FZD9, FZD10, 106003358 [FZD9_10]).
- FZD1 group activates DVL3/DVL2/DVL1.
- DVL3/DVL2/DVL1 binds FRAT2.
- DVL3/DVL2/DVL1 inhibits GSK3B.
- Superoxide inhibits KEAP1.
- KEAP1 inhibits NFE2L2.
- Acrolein inhibits KEAP1.
- Hydroperoxyl radical inhibits KEAP1.
- 4-Hydroxynonenal inhibits KEAP1.
- The complex of AXIN1/AXIN2 + APC2/APC + GSK3B inhibits the complex of CSNK1A1 + CTNNB1 by phosphorylation.
- Hydrogen peroxide inhibits KEAP1.
- Nitric oxide inhibits KEAP1.
- CTNNB1 activates TCF7 group (TCF7, TCF7L1, TCF7L2, LEF1).
- TCF7 group induces expression of MYC and CCND1.
- Hydroxyl radical inhibits KEAP1.
- NFE2L2 induces expression of HMOX1, NQO1, MGST3 group (MGST3, MGST1, GSTO1, GSTO2, GSTT2B, MGST2, GSTA4, GSTM3, GSTP1, 101677793 [GST], 101684378 [GST], 101684855 [GST], 101685339 [GST], 101685649 [GST], 101692996 [GST], 101693435 [GST], 101693728 [GST], 106003279 [GST], 101673784 [GSTP]) and TXNRD3/TXNRD1/TXNRD2.
- HGF activates MET.
- MET activates GRB2 and GAB1.
- GAB1 activates PIK3CD group.
- AKT1/AKT3/AKT2 inhibits BAD by phosphorylation.
- The complex of ARID1A/ARID1B + ACTG1/ACTB + PHF10/DPF1/DPF3 + ACTL6A/ACTL6B + SMARCD2 group (SMARCD2, SMARCD1, SMARCD3, 101679034 [SMARCD]) + SMARCE1 binds the complex of SMARCB1 + SMARCC1/SMARCC2 + SMARCA4/SMARCA2.
- The complex of SMARCB1 + SMARCC1/SMARCC2 + SMARCA4/SMARCA2 binds the complex of ARID2 + PBRM1 + SMARCE1 + BRD7 + ACTG1/ACTB + ACTL6A/ACTL6B + SMARCD2 group + PHF10/DPF1/DPF3.

[Genes]
- WNT2 (101673430): protein Wnt-2 [K00182]
- WNT2B (101688821): protein Wnt-2b isoform X1 [K00182]
- WNT3A (101683083): protein Wnt-3a isoform X1 [K00312]
- WNT3 (101683842): proto-oncogene Wnt-3 isoform X1 [K00312]
- NQO1 (101688330): NAD(P)H dehydrogenase [quinone] 1 isoform X2 [K00355; EC 1.6.5.2]
- WNT4 (101687072): protein Wnt-4 isoform X1 [K00408]
- WNT5A (101675756): protein Wnt-5a [K00444]
- WNT5B (101676588): protein Wnt-5b isoform X1 [K00444]
- 106004732: atherin-like [K00444]
- WNT6 (101692089): protein Wnt-6 [K00445]
- HMOX1 (101685452): heme oxygenase 1 [K00510; EC 1.14.14.18]
- WNT7B (101672097): protein Wnt-7b isoform X1 [K00572]
- WNT7A (101678897): protein Wnt-7a [K00572]
- WNT8B (101677277): protein Wnt-8b [K00714]
- WNT8A (101680834): LOW QUALITY PROTEIN: protein Wnt-8a [K00714]
- MGST3 (101669998): microsomal glutathione S-transferase 3 [K00799; EC 2.5.1.18]
- MGST1 (101673392): microsomal glutathione S-transferase 1 [K00799; EC 2.5.1.18]
- 101677793: glutathione S-transferase Mu 1 [K00799; EC 2.5.1.18]
- GSTO1 (101682665): glutathione S-transferase omega-1 [K00799; EC 2.5.1.18]
- GSTO2 (101683542): glutathione S-transferase omega-2 isoform X2 [K00799; EC 2.5.1.18]
- 101684378: glutathione S-transferase theta-1 isoform X1 [K00799; EC 2.5.1.18]
- 101684855: glutathione S-transferase theta-1 isoform X1 [K00799; EC 2.5.1.18]
- 101685339: glutathione S-transferase theta-4 [K00799; EC 2.5.1.18]
- 101685649: glutathione S-transferase theta-1 isoform X1 [K00799; EC 2.5.1.18]
- GSTT2B (101686134): LOW QUALITY PROTEIN: glutathione S-transferase theta-2B [K00799; EC 2.5.1.18]
- MGST2 (101689566): microsomal glutathione S-transferase 2 [K00799; EC 2.5.1.18]
- GSTA4 (101692693): glutathione S-transferase A4 [K00799; EC 2.5.1.18]
- 101692996: glutathione S-transferase A4-like [K00799; EC 2.5.1.18]
- 101693435: glutathione S-transferase A2 [K00799; EC 2.5.1.18]
- 101693728: glutathione S-transferase-like [K00799; EC 2.5.1.18]
- GSTM3 (101693902): glutathione S-transferase Mu 3 [K00799; EC 2.5.1.18]
- 106003279: glutathione S-transferase Mu 1 [K00799; EC 2.5.1.18]
- PIK3CD (101676567): phosphatidylinositol 4,5-bisphosphate 3-kinase catalytic subunit delta isoform isoform X1 [K00922; EC 2.7.1.153]
- PIK3CB (101681650): phosphatidylinositol 4,5-bisphosphate 3-kinase catalytic subunit beta isoform isoform X1 [K00922; EC 2.7.1.153]
- PIK3CA (101684443): phosphatidylinositol 4,5-bisphosphate 3-kinase catalytic subunit alpha isoform [K00922; EC 2.7.1.153]
- WNT9A (101682603): protein Wnt-9a isoform X1 [K01064]
- WNT9B (101684306): protein Wnt-9b [K01064]
- PTEN (101670064): phosphatidylinositol 3,4,5-trisphosphate 3-phosphatase and dual-specificity protein phosphatase PTEN [K01110; EC 3.1.3.16, 3.1.3.48, 3.1.3.67]
- PLCG1 (101685356): 1-phosphatidylinositol 4,5-bisphosphate phosphodiesterase gamma-1 isoform X1 [K01116; EC 3.1.4.11]
- WNT10B (101672902): protein Wnt-10b [K01357]
- WNT10A (101692379): protein Wnt-10a [K01357]
- WNT11 (101680529): protein Wnt-11 [K01384]
- WNT16 (101692294): protein Wnt-16 [K01558]
- APC2 (101673283): adenomatous polyposis coli protein 2 isoform X1 [K02085]
- APC (101687635): adenomatous polyposis coli protein isoform X1 [K02085]
- CDK4 (101673063): cyclin-dependent kinase 4 isoform X1 [K02089; EC 2.7.11.22]
- CDK6 (101693655): cyclin-dependent kinase 6 [K02091; EC 2.7.11.22]
- CTNNB1 (101689502): catenin beta-1 [K02105]
- AXIN1 (101671201): axin-1 isoform X1 [K02157]
- BAD (101686427): bcl2-associated agonist of cell death [K02158]
- BAX (101686802): apoptosis regulator BAX isoform X1 [K02159]
- FZD2 (101685770): frizzled-2 [K02235]
- FZD3 (101674595): frizzled-3 isoform X1 [K02329]
- DVL3 (101672500): segment polarity protein dishevelled homolog DVL-3 [K02353]
- DVL2 (101676333): segment polarity protein dishevelled homolog DVL-2 isoform X1 [K02353]
- DVL1 (101677876): segment polarity protein dishevelled homolog DVL-1 isoform X1 [K02353]
- FZD4 (101680102): frizzled-4 [K02354]
- FZD5 (101688794): frizzled-5 [K02375]
- FZD6 (101680838): frizzled-6 [K02376]
- FZD1 (101676104): frizzled-1 [K02432]
- FZD7 (101680312): frizzled-7 [K02432]
- TCF7 (101678117): transcription factor 7 isoform X5 [K02620]
- PIK3R2 (101680399): phosphatidylinositol 3-kinase regulatory subunit beta [K02649]
- PIK3R3 (101683594): phosphoinositide-3-kinase regulatory subunit alpha/beta/delta [K02649]
- PIK3R1 (101683710): phosphatidylinositol 3-kinase regulatory subunit alpha isoform X1 [K02649]
- PRKCA (101679339): protein kinase C alpha type isoform X1 [K02677; EC 2.7.11.13]
- HRAS (101681355): GTPase HRas isoform X1 [K02833]
- FZD9 (101681159): frizzled-9 [K02842]
- FZD10 (101691048): frizzled-10 [K02842]
- 106003358: frizzled-9 [K02842]
- LRP5 (101674621): low-density lipoprotein receptor-related protein 5 [K03068]
- LRP6 (101692817): low-density lipoprotein receptor-related protein 6 [K03068]
- GSK3B (101692999): glycogen synthase kinase-3 beta isoform X1 [K03083; EC 2.7.11.26]
- FRAT2 (101672972): GSK-3-binding protein FRAT2 [K03096]
- SOS2 (101675757): son of sevenless homolog 2 isoform X1 [K03099]
- SOS1 (101681860): son of sevenless homolog 1 isoform X1 [K03099]
- WNT1 (101672619): proto-oncogene Wnt-1 [K03209]
- POLK (101693891): DNA polymerase kappa [K03511; EC 2.7.7.7]
- EGFR (101685824): epidermal growth factor receptor [K04361; EC 2.7.10.1]
- GRB2 (101685370): growth factor receptor-bound protein 2 [K04364]
- BRAF (101671970): serine/threonine-protein kinase B-raf isoform X1 [K04365; EC 2.7.11.1]
- RAF1 (101690482): RAF proto-oncogene serine/threonine-protein kinase isoform X1 [K04366; EC 2.7.11.1]
- MAP2K1 (101680975): dual specificity mitogen-activated protein kinase kinase 1 isoform X1 [K04368; EC 2.7.12.2]
- MAP2K2 (101678743): dual specificity mitogen-activated protein kinase kinase 2 [K04369; EC 2.7.12.2]
- MAPK1 (101671073): mitogen-activated protein kinase 1 [K04371; EC 2.7.11.24]
- MAPK3 (101679748): mitogen-activated protein kinase 3 [K04371; EC 2.7.11.24]
- ELK1 (101688760): ETS domain-containing protein Elk-1 [K04375]
- MYC (101689754): myc proto-oncogene protein isoform X3 [K04377]
- AXIN2 (101677849): axin-2 isoform X1 [K04385]
- TGFBR2 (101679858): TGF-beta receptor type-2 [K04388; EC 2.7.11.30]
- GADD45G (101674139): growth arrest and DNA damage-inducible protein GADD45 gamma [K04402]
- GADD45B (101678248): growth arrest and DNA damage-inducible protein GADD45 beta [K04402]
- GADD45A (101693694): growth arrest and DNA damage-inducible protein GADD45 alpha [K04402]
- TP53 (101677794): cellular tumor antigen p53 [K04451]
- AKT1 (101676895): RAC-alpha serine/threonine-protein kinase [K04456; EC 2.7.11.1]
- AKT3 (101679776): RAC-gamma serine/threonine-protein kinase isoform X1 [K04456; EC 2.7.11.1]
- AKT2 (101687324): RAC-beta serine/threonine-protein kinase isoform X1 [K04456; EC 2.7.11.1]
- TCF7L1 (101670990): transcription factor 7-like 1 [K04490]
- TCF7L2 (101676452): transcription factor 7-like 2 isoform X1 [K04491]
- LEF1 (101689480): lymphoid enhancer-binding factor 1 isoform X1 [K04492]
- SMAD2 (101691860): mothers against decapentaplegic homolog 2 isoform X1 [K04500]
- SMAD4 (101675099): mothers against decapentaplegic homolog 4 isoform X1 [K04501]
- CCND1 (101670844): G1/S-specific cyclin-D1 [K04503]
- BCL2L1 (101674297): bcl-2-like protein 1 [K04570]
- TGFBR1 (101671091): TGF-beta receptor type-1 [K04674; EC 2.7.11.30]
- RPS6KB2 (101672818): ribosomal protein S6 kinase beta-2 isoform X1 [K04688; EC 2.7.11.1]
- RPS6KB1 (101677354): ribosomal protein S6 kinase beta-1 isoform X1 [K04688; EC 2.7.11.1]
- IGF1R (101681935): insulin-like growth factor 1 receptor [K05087; EC 2.7.10.1]
- MET (101675655): hepatocyte growth factor receptor isoform X1 [K05099; EC 2.7.10.1]
- HGF (101677610): hepatocyte growth factor isoform X1 [K05460]
- NFE2L2 (101672411): nuclear factor erythroid 2-related factor 2 isoform X1 [K05638]
- ACTG1 (101679540): actin, cytoplasmic 2 [K05692]
- ACTB (101686268): actin, cytoplasmic 1 [K05692]
- PLCG2 (101670617): 1-phosphatidylinositol 4,5-bisphosphate phosphodiesterase gamma-2 [K05859; EC 3.1.4.11]
- SHC1 (101680880): SHC-transforming protein 1 isoform X1 [K06279]
- RB1 (101685420): retinoblastoma-associated protein [K06618]
- E2F3 (101693488): transcription factor E2F3 isoform X1 [K06620]
- CDKN2A (101672555): cyclin-dependent kinase inhibitor 2A isoform X1 [K06621]
- CDKN1A (101671066): cyclin-dependent kinase inhibitor 1 [K06625]
- MTOR (101676245): serine/threonine-protein kinase mTOR [K07203; EC 2.7.11.1]
- KRAS (101681333): GTPase KRas isoform X3 [K07827]
- NRAS (101683038): GTPase NRas [K07828]
- TGFA (101690038): protransforming growth factor alpha [K08774]
- ARAF (101687799): serine/threonine-protein kinase A-Raf isoform X1 [K08845; EC 2.7.11.1]
- CSNK1A1 (101689637): casein kinase I isoform alpha isoform X1 [K08957; EC 2.7.11.1]
- E2F2 (101678713): transcription factor E2F2 [K09389]
- GAB1 (101682367): GRB2-associated-binding protein 1 isoform X1 [K09593]
- DDB2 (101691261): DNA damage-binding protein 2 [K10140]
- KEAP1 (101678742): kelch-like ECH-associated protein 1 [K10456]
- TERT (101689866): telomerase reverse transcriptase isoform X1 [K11126; EC 2.7.7.49]
- ACTL6A (101686286): actin-like protein 6A [K11340]
- SMARCA4 (101671800): transcription activator BRG1 isoform X3 [K11647; EC 5.6.2.-]
- SMARCA2 (101686324): probable global transcription activator SNF2L2 [K11647; EC 5.6.2.-]
- SMARCB1 (101688029): SWI/SNF-related matrix-associated actin-dependent regulator of chromatin subfamily B member 1 isoform X1 [K11648]
- SMARCC1 (101681367): SWI/SNF complex subunit SMARCC1 isoform X1 [K11649]
- SMARCC2 (101682568): SWI/SNF complex subunit SMARCC2 isoform X1 [K11649]
- SMARCD2 (101672690): SWI/SNF-related matrix-associated actin-dependent regulator of chromatin subfamily D member 2 [K11650]
- 101679034: SWI/SNF-related matrix-associated actin-dependent regulator of chromatin subfamily D member 2-like [K11650]
- SMARCD1 (101683675): SWI/SNF-related matrix-associated actin-dependent regulator of chromatin subfamily D member 1 [K11650]
- SMARCD3 (101685043): SWI/SNF-related matrix-associated actin-dependent regulator of chromatin subfamily D member 3 isoform X1 [K11650]
- SMARCE1 (101680729): SWI/SNF-related matrix-associated actin-dependent regulator of chromatin subfamily E member 1 isoform X1 [K11651]
- ACTL6B (101675439): actin-like protein 6B [K11652]
- ARID1A (101678907): LOW QUALITY PROTEIN: AT-rich interactive domain-containing protein 1A [K11653]
- ARID1B (101687963): AT-rich interactive domain-containing protein 1B isoform X1 [K11653]
- BRD7 (101685461): bromodomain-containing protein 7 isoform X2 [K11723]
- PBRM1 (101682320): protein polybromo-1 isoform X1 [K11757]
- ARID2 (101675960): AT-rich interactive domain-containing protein 2 [K11765]
- TGFB1 (101670127): transforming growth factor beta-1 isoform X1 [K13375]
- TGFB2 (101677182): transforming growth factor beta-2 isoform X1 [K13376]
- TGFB3 (101678400): transforming growth factor beta-3 [K13377]
- IGF2 (101683091): insulin-like growth factor II isoform X1 [K13769]
- BAK1 (101688916): bcl-2 homologous antagonist/killer isoform X3 [K14021]
- SHC2 (101692343): SHC-transforming protein 2 isoform X1 [K17447]
- SHC3 (101676109): SHC-transforming protein 3 isoform X2 [K17448]
- SHC4 (101689202): SHC-transforming protein 4 [K17449]
- E2F1 (101681681): transcription factor E2F1 isoform X1 [K17454]
- PRKCB (101680372): protein kinase C beta type isoform X1 [K19662; EC 2.7.11.13]
- PRKCG (101671536): protein kinase C gamma type [K19663; EC 2.7.11.13]
- TXNRD3 (101670659): thioredoxin reductase 3 [K22182; EC 1.8.1.9]
- TXNRD1 (101691726): thioredoxin reductase 1, cytoplasmic [K22182; EC 1.8.1.9]
- TXNRD2 (101692191): thioredoxin reductase 2, mitochondrial isoform X1 [K22182; EC 1.8.1.9]
- PHF10 (101675875): PHD finger protein 10 isoform X1 [K22197]
- DPF1 (101690729): zinc finger protein neuro-d4 isoform X1 [K22198]
- DPF3 (101690933): zinc finger protein DPF3 isoform X1 [K22198]
- SMAD3 (101677980): mothers against decapentaplegic homolog 3 isoform X1 [K23605]
- 101673784: glutathione S-transferase P [K23790; EC 2.5.1.18]
- GSTP1 (101676916): glutathione S-transferase P [K23790; EC 2.5.1.18]

The pathway described above: Hepatocellular carcinoma - Mustela putorius furo (domestic ferret)
KEGG pathway mpuf05225
Class: Human Diseases > Cancer: specific types

Hepatocellular carcinoma (HCC) is a major type of primary liver cancer and one of the rare human neoplasms etiologically linked to viral factors. It has been shown that, after HBV/HCV infection and alcohol or aflatoxin B1 exposure, genetic and epigenetic changes occur. The recurrent mutated genes were found to be highly enriched in multiple key driver signaling processes, including telomere maintenance, TP53, cell cycle regulation, the Wnt/beta-catenin pathway (CTNNB1 and AXIN1), the phosphatidylinositol-3 kinase (PI3K)/AKT/mammalian target of rapamycin (mTOR) pathway. Recent studies using whole-exome sequencing have revealed recurrent mutations in new driver genes involved in the chromatin remodelling (ARID1A and ARID2) and the oxidative stress (NFE2L2) pathways.
